Organism: Arabidopsis thaliana
Source: MapMan bin assignment (MapMan store resource 532)

Genes assigned to this bin (2):
- AT1G72810 (Pyridoxal-5'-phosphate-dependent enzyme family protein)
- MTO2 (Pyridoxal-5'-phosphate-dependent enzyme family protein)

MapMan bin: Amino acid metabolism > aspartate group amino acid biosynthesis > aspartate-derived amino acids > threonine > threonine synthase
Identifier: 4.2.2.7.1
Parent bin: Amino acid metabolism > aspartate group amino acid biosynthesis > aspartate-derived amino acids > threonine
